One subsystem of AGORA2 Sutterella wadsworthensis ERR1204055, a genome-scale metabolic model of Sutterella wadsworthensis ERR1204055, version 2.01: 11 reactions and 10 genes.

reaction | equation | compartment | EC | gene rule | PMID
cystathionine b-lyase | L-cystathionine + H2O => L-homocysteine + Ammonium + Pyruvate | cytosol | 4.4.1.8 | ERR1204055.contigs.RAST.CDS.1230 or ERR1204055.contigs.RAST.CDS.1231 | -
Adenosylhomocysteinase | S-Adenosyl-L-homocysteine + H2O <=> Adenosine + L-homocysteine | cytosol | 3.3.1.1 | ERR1204055.contigs.RAST.CDS.2151 | -
homocysteine S-methyltransferase | S-Adenosyl-L-methionine + L-homocysteine => S-Adenosyl-L-homocysteine + H+ + L-methionine | cytosol | 2.1.1.10 | ERR1204055.contigs.RAST.CDS.1372 | -
Methionine Adenosyltransferase | ATP + H2O + L-methionine => S-Adenosyl-L-methionine + phosphate + Diphosphate | cytosol | 2.5.1.6 | ERR1204055.contigs.RAST.CDS.2149 | -
Homocysteine Methyltransferase | L-homocysteine + S-Methyl-L-methionine => H+ + 2 L-methionine | cytosol | 2.1.1.10 | ERR1204055.contigs.RAST.CDS.1372 | -
homoserine O-succinyltransferase | L-homoserine + Succinyl-CoA => CoA + O-Succinyl-L-homoserine | cytosol | 2.3.1.46 | ERR1204055.contigs.RAST.CDS.132 | -
Serine acetyltransferase (EC 2.3.1.30) | Acetyl-CoA + L-serine => O-Acetyl-L-serine + CoA | cytosol | 2.3.1.30 | ERR1204055.contigs.RAST.CDS.1588 | -
cysteine synthase | O-Acetyl-L-serine + Hydrogen sulfide => Acetate + L-cysteine + H+ | cytosol | 2.5.1.47 | ERR1204055.contigs.RAST.CDS.2163 or ERR1204055.contigs.RAST.CDS.26 | -
cysteine synthase (Thiosulfate) | O-Acetyl-L-serine + Reduced thioredoxin + thiosulfate(2-) <=> Acetate + L-cysteine + H+ + Sulfite + Oxidized thioredoxin | cytosol | 2.5.1.47 | ERR1204055.contigs.RAST.CDS.26 or ERR1204055.contigs.RAST.CDS.2163 | -
Cysteine Desulfhydrase | L-cysteine + H2O => Hydrogen sulfide + Ammonium + Pyruvate | cytosol | 4.4.1.1 | ERR1204055.contigs.RAST.CDS.1230 or ERR1204055.contigs.RAST.CDS.1231 | -
L-Serine Ammonia-Lyase Ec:4.3.1.17 | L-serine => Ammonium + Pyruvate | cytosol | 4.3.1.17 | ERR1204055.contigs.RAST.CDS.1023 and ERR1204055.contigs.RAST.CDS.1023 | -

Genes: ERR1204055.contigs.RAST.CDS.2151, ERR1204055.contigs.RAST.CDS.1230, ERR1204055.contigs.RAST.CDS.1231, ERR1204055.contigs.RAST.CDS.2163, ERR1204055.contigs.RAST.CDS.26, ERR1204055.contigs.RAST.CDS.1372, ERR1204055.contigs.RAST.CDS.132, ERR1204055.contigs.RAST.CDS.2149, ERR1204055.contigs.RAST.CDS.1588, ERR1204055.contigs.RAST.CDS.1023

Subsystem: Methionine and cysteine metabolism